Inositol phosphate metabolism - Streptomyces castrisilvae
KEGG pathway scat00562
Organism: Streptomyces castrisilvae (Prokaryotes > Bacteria > Actinomycetota > Streptomyces)
Genes are placed on KEGG's reference pathway by orthology. The organism may not use every step.
Only part of this genome's gene assignments is listed here.
Class: Metabolism > Carbohydrate metabolism

[Reactions]
Glycerone phosphate => D-Glyceraldehyde 3-phosphate. D-Glyceraldehyde 3-phosphate <=> Glycerone phosphate (R01015, EC 5.3.1.1). Catalysed by triosephosphate isomerase (TIM): tpiA (P8A18_06780).
